Cell wall organisation > pectin > modification and degradation > pectin acetylation > polysaccharide O-acetyltransferase (PMR5)
Chenopodium quinoa, MapMan bin assignment (MapMan store resource 546)

Identifier: 21.3.5.4.1
Parent bin: Cell wall organisation > pectin > modification and degradation > pectin acetylation

Genes assigned to this bin (2):
- aur62001623-ra
- aur62020154-ra
